# Selenocompound metabolism - Sediminicoccus rosea
KEGG pathway srf00450
Organism: Sediminicoccus rosea (Prokaryotes > Bacteria > Alphaproteobacteria > Sediminicoccus)
Genes are placed on KEGG's reference pathway by orthology. The organism may not use every step.
Class: Metabolism > Metabolism of other amino acids

[Reactions]
L-Selenocysteine => L-Alanine + Hydrogen selenide. L-Selenocysteine + Reduced acceptor <=> Hydrogen selenide + L-Alanine + Acceptor (R03599, EC 4.4.1.16). Catalysed by cysteine desulfurase / selenocysteine lyase: LHU95_13490.
Selenate => Adenylyl selenate. ATP + Selenate <=> Diphosphate + Adenylyl selenate (R04929, EC 2.7.7.4). Catalysed by bifunctional enzyme CysN/CysC: cysN (LHU95_20845); sulfate adenylyltransferase subunit 2: cysD (LHU95_20850).
L-Selenocystathionine => Selenohomocysteine. L-Selenocystathionine + H2O <=> Selenohomocysteine + Ammonia + Pyruvate (R04941, EC 4.4.1.13). Catalysed by cysteine-S-conjugate beta-lyase: metC (LHU95_14785).
Selenohomocysteine => L-Selenomethionine. Selenohomocysteine + 5-Methyltetrahydropteroyltri-L-glutamate <=> L-Selenomethionine + Tetrahydropteroyltri-L-glutamate (R09365, EC 2.1.1.13, 2.1.1.14). Catalysed by 5-methyltetrahydrofolate--homocysteine methyltransferase: metH (LHU95_02005); 5-methyltetrahydropteroyltriglutamate--homocysteine methyltransferase: metE (LHU95_03955), LHU95_05940.
L-Selenomethionine => Selenomethionyl-tRNA(Met). ATP + L-Selenomethionine + tRNA(Met) <=> AMP + Diphosphate + Selenomethionyl-tRNA(Met) (R04773, EC 6.1.1.10). Catalysed by methionyl-tRNA synthetase: metG (LHU95_12325).
Selenite => Hydrogen selenide. Hydrogen selenide + 3 NADP+ + 3 H2O <=> Selenite + 3 NADPH + 5 H+ (R03596, EC 1.8.1.9). Catalysed by thioredoxin reductase (NADPH): LHU95_20990, trxB (LHU95_22305).
Methylselenic acid => Methaneselenol. 2 NADPH + 2 H+ + Methylselenic acid <=> 2 NADP+ + 2 H2O + Methaneselenol (R09372, EC 1.8.1.9). Catalysed by thioredoxin reductase (NADPH): LHU95_20990, trxB.

[Compounds on the reference map, across all species]
Protein; L-Alanine; Hydrogen selenide; Dimethyl selenide; Selenophosphoric acid; L-Selenomethionine; Selenomethionyl-tRNA(Met); Selenite; Adenylyl selenate; L-Selenocysteine; Se-Methyl-L-selenocysteine; Se-Methylselenomethionine; gamma-Glutamyl-Se-methylselenocysteine; Selenate; Selenohomocysteine; L-Selenocystathionine; Methaneselenol; L-Seryl-tRNA(Sec); L-Selenocysteinyl-tRNA(Sec); O-Phosphoseryl-tRNA(Sec); Selenodiglutathione; Glutathioselenol; Trimethylselenonium; 1-Methylseleno-N-acetyl-D-galactosamine; Methylselenic acid; Methylselenopyruvate; Methylselenocysteine Se-oxide
